Vitamin B12 metabolism in Lactobacillus delbrueckii subsp delbrueckii DSM 20074
Subsystem of AGORA2 Lactobacillus delbrueckii subsp delbrueckii DSM 20074, a genome-scale metabolic model of Lactobacillus delbrueckii subsp delbrueckii DSM 20074, version 2.01. It holds 6 reactions.
Reactions are grouped by the subsystem they have in other AGORA2 strains.

1. Cobinamide adenyltransferase, EC 2.5.1.17
   ATP + Cobinamide + H+ <=> Adenosyl cobinamide + triphosphate(5-)  (cytoplasm)

2. Adenosyl cobinamide kinase, EC 2.7.1.156
   Adenosyl cobinamide + ATP => Adenosyl cobinamide phosphate + ADP + H+  (cytoplasm)

3. Adenosyl cobinamide phosphate guanyltransferase, EC 2.7.1.156
   Adenosyl cobinamide phosphate + GTP + H+ => Adenosine-GDP-cobinamide + Diphosphate  (cytoplasm)

4. Adenosylcobalamin 5-phosphate synthase, EC 3.1.3.73
   Adenosine-GDP-cobinamide + N1-(alpha-D-ribosyl)-5,6-dimethylbenzimidazole => Adenosylcobalamin + GMP + H+  (cytoplasm)

5. Oxygen Independent coproporphyrinogen-III oxidase, EC 1.3.99.22
   2 S-Adenosyl-L-methionine + Coproporphyrinogen III => 2 CO2 + 2 5-Deoxyadenosine + 2 L-methionine + Protoporphyrinogen IX  (cytoplasm)

6. alpha-ribazole 5-phosphate phosphatase, EC 3.1.3.-
   N1-(5-Phospho-alpha-D-ribosyl)-5,6-dimethylbenzimidazole + H2O => phosphate + N1-(alpha-D-ribosyl)-5,6-dimethylbenzimidazole  (cytoplasm)